Guanine degradation in Pseudomonas syringae pv. syringae B728a

Class: Purine metabolism. Proteins placed by automatic annotation (unreviewed entries).

Sub-pathway: xanthine from guanine
Step 1 of 1: guanine deaminase (EC 3.5.4.3). Genes: Psyr_1812 (Q4ZVG3)
  guanine + H2O + H(+) = xanthine + NH4(+) [RHEA:14665]
